Organism: Paenalkalicoccus suaedae M4U3P1, genome GCF_006965545.2 (Bacilli); 5 of 8 orthologous groups of one pathway present.

- PdxB, 4-phosphoerythronate dehydrogenase (COG1052; EC 1.1.1.290): FLK61_RS14945 (WP_176010170.1, 321 aa)
- dxs, Deoxyxylulose-5-phosphate synthase (COG1154; EC 2.2.1.7): FLK61_RS08290 (WP_176009005.1, 629 aa)
- pdxA, 4-hydroxy-L-threonine phosphate dehydrogenase PdxA (COG1995; EC 1.1.1.262): FLK61_RS17305 (WP_176010599.1, 334 aa)
- SNZ1, Pyridoxal 5'-phosphate synthase subunit PdxS (COG0214; EC 4.3.3.6): FLK61_RS00505 (WP_176007621.1, 295 aa)
- SNZ2, Pyridoxal 5'-phosphate synthase subunit PdxT (glutamine amidotransferase) (COG0311; EC 4.3.3.6): FLK61_RS00510 (WP_176007622.1, 194 aa)
Not found in this genome: pdxJ (COG0854), pdxK (COG2240), pdxH (COG0259)

Pathway or system: Pyridoxal phosphate biosynthesis.
